One subsystem of AGORA2 Bacteroides thetaiotaomicron ERR2230081, a genome-scale metabolic model of Bacteroides thetaiotaomicron ERR2230081, version 2.01: 7 reactions and 4 genes.

1. L,L-diaminopimelate aminotransferase, EC 2.6.1.83
   LL-2,6-Diaminoheptanedioate + 2-Oxoglutarate <=> L-glutamate + Water + proton + 2,3,4,5-Tetrahydrodipicolinate  (cytosol)
   Genes: ERR2230081.contigs.RAST.CDS.4498
   MetaNetX MNXR33992

2. Dihydrodipicolinate reductase (NADPH), reversible, EC 1.3.1.26
   2,3-Dihydrodipicolinate + proton + Nicotinamide adenine dinucleotide phosphate - reduced <=> Nicotinamide adenine dinucleotide phosphate + 2,3,4,5-Tetrahydrodipicolinate  (cytosol)

3. diaminopimelate epimerase, EC 5.1.1.7
   LL-2,6-Diaminoheptanedioate <=> meso-2,6-Diaminoheptanedioate  (cytosol)
   Genes: ERR2230081.contigs.RAST.CDS.4499
   MetaNetX MNXR1432

4. diaminopimelate decarboxylase, EC 4.1.1.20
   meso-2,6-Diaminoheptanedioate + proton => Carbon dioxide + L-lysine  (cytosol)
   Genes: ERR2230081.contigs.RAST.CDS.2951
   MetaNetX MNXR1430

5. Lysine 2,3-aminomutase (EC 5.4.3.2)
   L-lysine <=> (3S)-3,6-Diaminohexanoate  (cytosol)
   Genes: ERR2230081.contigs.RAST.CDS.2618
   MetaNetX MNXR3345

6. dihydrodipicolinate synthase, EC 4.3.3.7
   L-Aspartate 4-semialdehyde + Pyruvate => 2,3-Dihydrodipicolinate + 2 Water + proton  (cytosol)
   MetaNetX MNXR1557

7. L-2-Amino-6-oxopimelate conversion to 2,3,4,5-Tetrahydrodipicolinate (spontaneous)
   L-2-Amino-6-oxopimelate => Water + proton + 2,3,4,5-Tetrahydrodipicolinate  (cytosol)
   MetaNetX MNXR15641

Subsystem: Lysine metabolism